A KEGG organism pathway
Organism: Paracoccus methylovorus (Prokaryotes > Bacteria > Alphaproteobacteria > Paracoccus)
Genes are placed on KEGG's reference pathway by orthology. The organism may not use every step.

Reactions
- Propanoyl-CoA <=> Propenoyl-CoA. Electron-transferring flavoprotein + Propanoyl-CoA <=> Reduced electron-transferring flavoprotein + Propenoyl-CoA (R04432, EC 1.3.8.1). Catalysed by butyryl-CoA dehydrogenase: JWJ88_13145.
- Propenoyl-CoA <=> 3-Hydroxypropionyl-CoA. 3-Hydroxypropionyl-CoA <=> Propenoyl-CoA + H2O (R03045, EC 4.2.1.17). Catalysed by 3-hydroxyacyl-CoA dehydrogenase / enoyl-CoA hydratase / 3-hydroxybutyryl-CoA epimerase: JWJ88_13325.
- 3-Oxopropanoate => Acetyl-CoA. 3-Oxopropanoate + CoA + NAD+ <=> Acetyl-CoA + CO2 + NADH + H+ (R00705, EC 1.2.1.18, 1.2.1.27). Catalysed by malonate-semialdehyde dehydrogenase (acetylating) / methylmalonate-semialdehyde dehydrogenase: JWJ88_13835.
- 3-Oxopropanoate => Acetyl-CoA. 3-Oxopropanoate + CoA + NADP+ <=> Acetyl-CoA + CO2 + NADPH + H+ (R00706, EC 1.2.1.18). Catalysed by malonate-semialdehyde dehydrogenase (acetylating) / methylmalonate-semialdehyde dehydrogenase: JWJ88_13835.
- beta-Alanine <=> 3-Oxopropanoate. beta-Alanine + 2-Oxoglutarate <=> 3-Oxopropanoate + L-Glutamate (R00908, EC 2.6.1.19). Catalysed by 4-aminobutyrate aminotransferase: JWJ88_08965.
- beta-Alanine => Pantothenate. ATP + (R)-Pantoate + beta-Alanine <=> AMP + Diphosphate + Pantothenate (R02473, EC 6.3.2.1). Catalysed by pantoate--beta-alanine ligase: JWJ88_17655.
- Malonyl-CoA => Acetyl-CoA. Malonyl-CoA <=> Acetyl-CoA + CO2 (R00233, EC 4.1.1.9). Catalysed by malonyl-CoA decarboxylase: JWJ88_21440.
- 3-Ureidopropionate <=> beta-Alanine. 3-Ureidopropionate + H2O <=> beta-Alanine + CO2 + Ammonia (R00905, EC 3.5.1.6). Catalysed by beta-ureidopropionase / N-carbamoyl-L-amino-acid hydrolase: JWJ88_14305.
- 3-Aminopropanal => beta-Alanine. 3-Aminopropanal + NAD+ + H2O <=> beta-Alanine + NADH + H+ (R00904, EC 1.2.1.3). Catalysed by aldehyde dehydrogenase (NAD+): JWJ88_20735, JWJ88_21605, JWJ88_00275, JWJ88_06165.
- 4-Aminobutyraldehyde => 4-Aminobutanoate. 4-Aminobutyraldehyde + NAD+ + H2O <=> 4-Aminobutanoate + NADH + H+ (R02549, EC 1.2.1.3). Catalysed by aldehyde dehydrogenase (NAD+): JWJ88_20735, JWJ88_21605, JWJ88_00275, JWJ88_06165.

This pathway is beta-Alanine metabolism - Paracoccus methylovorus.
KEGG pathway pmeh00410
Class: Metabolism > Metabolism of other amino acids
